# LOC103865946 targets

Organism: Brassica rapa
Source: PlantRegMap
Method: promoter motif matches that lie in conserved elements or pass the FunTFBS conservation filter

Targets with a functional binding site (FunTFBS) (43):
LOC103830550, LOC103846664, LOC103858807, LOC103855149, LOC103855833, LOC103848893, LOC103847962, LOC103857470, LOC103827664, LOC103869545, LOC103863285, LOC103863457, LOC103857949, LOC103855900, LOC103874118, LOC103846920, LOC103874126, LOC103869559, LOC103848373, LOC103850961, LOC103828169, LOC103847980, LOC103846885, LOC103846592, LOC103872356,
LOC103835626, LOC103870498, LOC103843528, LOC103857321, LOC103852991, LOC103851657, LOC103868913, LOC103854328, LOC103833699, LOC103870976, LOC103829067, LOC103870973, LOC103844352, LOC103850815, LOC103853538, LOC103853953, LOC103862764, LOC103855591

Targets with a motif in a conserved element (462):
LOC103862753, LOC103836512, LOC103866406, LOC103858780, LOC103842966, LOC103843816, LOC103833492, LOC103858019, TRNAG-CCC, LOC103833908, LOC103871222, LOC103864460, TRNAI-UAU, LOC103861398, LOC103866670, LOC103855882, LOC103847552, LOC103846757, LOC103851924, LOC103836078, LOC103846289, LOC103875359, LOC103856709, LOC103847729, LOC103870653,
LOC103840769, LOC103844447, LOC103857128, LOC103841298, LOC103865253, LOC103840747, LOC103868010, LOC103845095, LOC103838652, LOC103866680, LOC103834079, LOC103872930, LOC103841556, LOC103848914, LOC103841712, LOC103838659, LOC103836703, LOC103861199, LOC103834212, LOC103841085, LOC103869941, LOC103853859, LOC103846909, LOC103860813, LOC103827939,
LOC103851069, LOC103851756, LOC103844022, LOC103846902, LOC103835101, LOC103856880, LOC103858684, LOC103829839, LOC103856391, LOC103841661, LOC103873885, LOC103846514, LOC103831690, LOC103847827, LOC103864519, LOC103842245, LOC103838234, LOC103836905, LOC103843086, LOC103861818, LOC103852416, LOC103843815, LOC103854936, LOC103844515, LOC103861650,
LOC103835842, LOC103846198, LOC103862717, LOC103874302, LOC103836630, LOC103867710, LOC103842178, TRNAE-CUC, LOC103859103, LOC103851573, LOC103867413, LOC103856966, LOC103842167, LOC103836514, LOC103862960, LOC103845247, LOC103828555, LOC103858733, LOC103863781, LOC103866460, LOC103832772, LOC103866918, LOC103845778, LOC103840625, LOC103867183,
LOC103870456, LOC103872306, LOC103867618, LOC103831165, LOC103866593, LOC103832353, LOC103870492, LOC103838005, LOC103846049, LOC103873936, LOC103831034, LOC103842689, LOC103861040, LOC103835311, LOC103833399, LOC103863944, LOC103836907, LOC103844513, LOC103871458, LOC103866624, LOC103839644, LOC103845478, LOC103850704, LOC103853607, LOC103830806,
LOC103836990, LOC103828120, LOC103847096, LOC103866452, LOC103836617, LOC103874698, LOC103843497, LOC103836396, LOC103846816, LOC103862723, LOC103863868, LOC103849910, LOC103843146, LOC103827735, LOC103832327, LOC103844177, LOC103844080, LOC103868205, LOC103867136, LOC103837377, LOC103866241, LOC103835480, LOC103838362, LOC103872467, LOC103841551,
LOC103847129, LOC103864093, LOC103866508, LOC103869567, LOC103871738, LOC103850733, LOC103838956, LOC103870533, LOC103857242, LOC103858968, LOC103860782, LOC103837742, LOC103829571, LOC103841687, LOC103851296, LOC103844636, LOC103857607, LOC103839198, LOC103853163, LOC103871868, LOC103862729, TRNAV-CAC, LOC103870470, LOC103850931, LOC103873827,
LOC103868960, LOC103844653, LOC103863124, LOC103856450, TRNAI-AAU, LOC103844019, LOC103855811, LOC103855608, LOC103851268, LOC103853992, LOC103850680, LOC103856798, LOC103850893, LOC103827883, LOC103853218, LOC103834082, LOC103835892, LOC103850900, LOC103857555, LOC103834396, LOC103843356, LOC103836470, TRNAP-AGG, LOC103845425, LOC103862886,
LOC103847067, LOC103850208, LOC103868816, LOC103836198, LOC103841828, LOC103853615, TRNAY-GUA, LOC103872604, LOC103828429, LOC103870651, LOC103854713, LOC103845246, LOC103872709, LOC103833993, LOC103827604, LOC103847575, LOC103870354, LOC103856869, LOC103858926, LOC103853639, LOC103836669, LOC103861659, LOC103829616, LOC103836612, LOC103834772,
LOC103851083, LOC103864926, LOC103855069, LOC103840347, LOC103830307, LOC103846352, LOC103835965, LOC103851609, LOC103861001, LOC103870157, LOC103871301, LOC103828025, LOC103872425, LOC103850342, LOC103833481, LOC103836991, LOC103851765, LOC103871190, LOC103835662, LOC103871093, LOC103866446, LOC103843394, LOC103850429, LOC103842721, LOC103863858,
LOC103827611, LOC103859198, LOC103864311, LOC103834702, LOC103856548, LOC103835588, LOC103860563, LOC103853334, LOC103859863, LOC103853469, LOC103858562, LOC103835512, LOC103841297, LOC103846050, LOC103863970, LOC103841890, LOC103856624, LOC103853790, TRNAR-ACG, LOC103855227, LOC103847177, LOC103838095, LOC103861618, LOC103865270, LOC103850728,
LOC103866942, LOC103872239, LOC103850710, LOC103847382, LOC103866943, LOC103831133, LOC103831793, LOC103872759, LOC103857241, LOC103875055, LOC103839511, LOC103861866, LOC103835250, LOC103872510, LOC103863848, LOC103855658, LOC103850943, LOC103839325, LOC103850867, LOC103866347, LOC103846817, LOC103830529, LOC103874303, LOC103857998, LOC103844206,
LOC103874417, LOC103843102, LOC103830511, LOC103874436, LOC103846991, LOC103830109, LOC103875221, LOC103848368, LOC103845248, LOC103866632, LOC103852637, LOC103867398, LOC103866440, LOC103869578, LOC103866576, LOC103872316, LOC103842126, LOC103866950, LOC103842498, LOC103834464, LOC103832556, LOC103841150, LOC103830832, LOC103867596, LOC103866948,
LOC103843300, LOC103833775, LOC103850676, LOC103838833, LOC103862368, LOC103828723, LOC103851210, LOC103853946, LOC103843178, LOC103871817, LOC103844889, LOC103835694, LOC103870349, LOC103852073, LOC103834611, LOC103832474, LOC103873486, LOC103830987, LOC103827608, LOC103846476, LOC103872367, LOC103856907, LOC103866259, LOC103840030, LOC103854172,
LOC103873999, LOC103873331, LOC103861985, LOC103850528, LOC103836958, LOC103864699, LOC103856268, LOC103871200, LOC103841370, LOC103843753, LOC103841030, LOC103841573, LOC103836000, LOC103871721, LOC103850357, LOC103836069, LOC103841051, LOC103856476, LOC103837395, LOC103841557, LOC103850578, LOC103865906, LOC103830632, LOC103865774, LOC103860524,
LOC103856885, LOC103856889, LOC103866700, LOC103848061, LOC103850829, LOC103874816, LOC103857243, LOC103855445, LOC103834523, LOC103852120, LOC103853240, TRNAV-AAC, LOC103865336, LOC103838152, LOC103851696, LOC103851724, LOC103864032, LOC103831720, LOC103845212, LOC103875164, LOC103850950, LOC103843780, LOC103850396, LOC103867880, LOC103859438,
LOC103871986, LOC103842177, LOC103835967, LOC103875248, LOC103868190, LOC103874907, LOC103836471, LOC103860012, LOC103836977, LOC103864961, LOC103835339, LOC103846716, LOC103866366, LOC103836910, LOC103843177, LOC103855880, LOC103855215, LOC103833998, LOC103849901, LOC103853876, LOC103831717, LOC103829063, LOC103847423, LOC103840588, LOC103865907,
LOC103851082, LOC103829668, LOC103838606, LOC103846626, LOC103853789, TRNAK-UUU, LOC103870102, LOC103830233, LOC103870581, LOC103859302, LOC103850477, LOC103851212, LOC103858779, LOC103827950, LOC103859439, LOC103872434, LOC103851720, LOC103834388, LOC103843548, LOC103854897, LOC103866672, LOC103843010, LOC103866480, LOC103849064, LOC103855642,
LOC103860041, LOC103872500, LOC103854005, LOC103869940, LOC103873934, LOC103851053, LOC103856150, LOC103868095, LOC103838665, LOC103859706, LOC103844774, LOC103845618

Product: LOB domain-containing protein 16
